A KEGG organism pathway
Organism: Anneissia japonica (feather star) (Eukaryotes > Animals > other Deuterostomes > Echinoderms)
Projected from a reference pathway through KEGG orthologs, so not all of it need apply to this organism.

Reactions
  2-Oxo-3-hydroxy-4-phosphobutanoate <=> O-Phospho-4-hydroxy-L-threonine. O-Phospho-4-hydroxy-L-threonine + 2-Oxoglutarate <=> 2-Oxo-3-hydroxy-4-phosphobutanoate + L-Glutamate (R05085, EC 2.6.1.52). Catalysed by phosphoserine aminotransferase: 117122642.
  Pyridoxine phosphate => Pyridoxal phosphate. Pyridoxine phosphate + Oxygen <=> Hydrogen peroxide + Pyridoxal phosphate (R00278, EC 1.4.3.5). Catalysed by pyridoxamine 5'-phosphate oxidase: 117106802.
  Pyridoxal => Pyridoxal phosphate. ATP + Pyridoxal <=> ADP + Pyridoxal phosphate (R00174, EC 2.7.1.35). Catalysed by pyridoxine kinase: 117117066.
  Pyridoxal phosphate => Pyridoxal. Pyridoxal phosphate + H2O <=> Pyridoxal + Orthophosphate (R00173, EC 3.1.3.74). Catalysed by pyridoxal phosphate phosphatase PHOSPHO2: 117113745.
  Pyridoxine <=> Pyridoxal. Pyridoxine + Oxygen <=> Pyridoxal + Hydrogen peroxide (R01711, EC 1.4.3.5). Catalysed by pyridoxamine 5'-phosphate oxidase: 117106802.
  Pyridoxine => Pyridoxine phosphate. ATP + Pyridoxine <=> ADP + Pyridoxine phosphate (R01909, EC 2.7.1.35). Catalysed by pyridoxine kinase: 117117066.
  Pyridoxine phosphate => Pyridoxine. Pyridoxine + Orthophosphate <=> Pyridoxine phosphate + H2O (R01911, EC 3.1.3.74). Catalysed by pyridoxal phosphate phosphatase PHOSPHO2: 117113745.
  Pyridoxamine phosphate => Pyridoxal phosphate. Pyridoxamine phosphate + H2O + Oxygen <=> Pyridoxal phosphate + Ammonia + Hydrogen peroxide (R00277, EC 1.4.3.5). Catalysed by pyridoxamine 5'-phosphate oxidase: 117106802.
  Pyridoxamine <=> Pyridoxal. Pyridoxamine + H2O + Oxygen <=> Pyridoxal + Ammonia + Hydrogen peroxide (R01710, EC 1.4.3.5). Catalysed by pyridoxamine 5'-phosphate oxidase: 117106802.
  Pyridoxamine => Pyridoxamine phosphate. ATP + Pyridoxamine <=> ADP + Pyridoxamine phosphate (R02493, EC 2.7.1.35). Catalysed by pyridoxine kinase: 117117066.
  Pyridoxamine phosphate => Pyridoxamine. Pyridoxamine + Orthophosphate <=> Pyridoxamine phosphate + H2O (R02494, EC 3.1.3.74). Catalysed by pyridoxal phosphate phosphatase PHOSPHO2: 117113745.

Name of this pathway: Vitamin B6 metabolism - Anneissia japonica (feather star)
KEGG pathway ajc00750
Class: Metabolism > Metabolism of cofactors and vitamins
